Methionine biosynthesis II

Organism: Saccharum spontaneum
Source: Plant Reactome R-SSP-1119400; GO: L-methionine biosynthetic process (GO:0071265)

Inferred computationally, by protein orthology, from the curated rice pathway; names of forms and residue numbers follow that pathway's proteins.

Part of: Amino acid biosynthesis

Steps, following the curated links (steps without a link are placed after those that make their inputs):

(1) cystathionine beta-lyase
Equation: H2O + CYSTA -> L-homocysteine + NH3 + PYR
Takes place in: plastid stroma
Enzyme or catalyst: aminotransferase (LOC_OS11G35040.1) [cytosol]
Where:
  CYSTA = cystathionine
  PYR = pyruvate
  aminotransferase (LOC_OS11G35040.1) = any of Homologues of aminotransferase / tyrosine transaminase, Homologues of cystathionine gamma-synthase (LOC_OS06G07960.1)
  Homologues of aminotransferase / tyrosine transaminase = any of Sspon.06G0015380-1A, Sspon.06G0015380-3C, Sspon.06G0015380-2B
  Homologues of cystathionine gamma-synthase (LOC_OS06G07960.1) = any of Sspon.08G0013460-2B, Sspon.08G0013460-1P, Sspon.08G0013630-1A, Sspon.08G0013460-1A
Leads to: step 2, step 3

(2) 5-methyltetrahydropteroyltriglutamate--homocysteine S-methyltransferase
Equation: LHCYS + 5-methyltetrahydropteroyltri-L-glutamate -> L-Met + tetrahydropteroyltri-L-glutamate
Takes place in: cytosol
Enzyme or catalyst: Homologues of 5-methyltetrahydropteroyltriglutamate--homocysteine methyltransferase (LOC_OS12G42876.1), 5-methyltetrahydropteroyltriglutamate-homocysteine S-methyltransferase activity (EC 2.1.1.14)
Where:
  LHCYS = L-homocysteine
  5-methyltetrahydropteroyltri-L-glutamate = 5-methyltetrahydropteroyltri-L-glutamic acid
  L-Met = L-methionine zwitterion
  tetrahydropteroyltri-L-glutamate = tetrahydropteroyltri-L-glutamic acid
  Homologues of 5-methyltetrahydropteroyltriglutamate--homocysteine methyltransferase (LOC_OS12G42876.1) = any of Sspon.02G0031860-4D, Sspon.02G0031860-1A
Follows, from another pathway: Adenosylhomocysteinase (in S-adenosyl-L-methionine cycle)
Leads on, in another pathway, to: Methionine adenosyltransferase (in Methionine salvage pathway)

(3) S-methyl-L-methionine+L-homocysteine->L-methionine
Equation: LHCYS + SMM -> L-Met
Takes place in: cytosol
Enzyme or catalyst: homocysteine S-methyltransferase, S-adenosylmethionine-homocysteine S-methyltransferase activity (EC 2.1.1.10)
Where:
  SMM = S-methyl-L-methionine zwitterion
  homocysteine S-methyltransferase = any of Homologues of homocysteine S-methyltransferase protein (LOC_OS03G12110.1), Homologues of homocysteine S-methyltransferase protein (LOC_OS12G41390.1)
  Homologues of homocysteine S-methyltransferase protein (LOC_OS03G12110.1) = any of Sspon.01G0007690-1P, Sspon.01G0007690-2C, Sspon.01G0007690-1A
  Homologues of homocysteine S-methyltransferase protein (LOC_OS12G41390.1) = any of Sspon.02G0030730-3C, Sspon.02G0030730-4D
Follows, from another pathway: Methionine S-methyltransferase (in S-methylmethionine cycle)
Leads on, in another pathway, to: Methionine S-methyltransferase (in S-methylmethionine cycle)

(4) homocysteine S-methyltransferase
Equation: LHCYS + AdoMet -> AdoHcy + L-Met
Takes place in: cytosol
Enzyme or catalyst: homocysteine S-methyltransferase
Where:
  AdoMet = S-adenosyl-L-methionine zwitterion
  AdoHcy = S-adenosyl-L-homocysteine zwitterion

Participating genes (14): Sspon.01G0007690-1A, Sspon.01G0007690-1P, Sspon.01G0007690-2C, Sspon.02G0030730-3C, Sspon.02G0030730-4D, Sspon.02G0031860-1A, Sspon.02G0031860-4D, Sspon.06G0015380-1A, Sspon.06G0015380-2B, Sspon.06G0015380-3C, Sspon.08G0013460-1A, Sspon.08G0013460-1P, Sspon.08G0013460-2B, Sspon.08G0013630-1A